Oxidative Phosphorylation in Wheat blue dwarf phytoplasma
Subsystem of EMBL GEMs Wheat blue dwarf phytoplasma, a genome-scale metabolic model of Wheat blue dwarf phytoplasma. It holds 4 reactions and 2 genes.
The model file names no subsystems; reactions are grouped by the subsystem or pathway that their identifiers have in BiGG, VMH, KEGG or MetaCyc, so a group may be only a fragment of its pathway.

1. Calcium transport via ABC system (CA2abc), EC 3.6.3.8
   ATP [cytosol] + H2O [cytosol] + Calcium [extracellular space] => ADP [cytosol] + Calcium [cytosol] + H+ [cytosol] + Phosphate [cytosol]
   Genes: WP_024563703.1

2. Cytochrome oxidase bo3 (ubiquinol-8: 4 protons) (periplasm) (CYTBO3_4pp)
   4 H+ [cytosol] + 0.5 O2 [cytosol] + Ubiquinol-8 [cytosol] => H2O [cytosol] + Ubiquinone-8 [cytosol] + 4 H+ [periplasm]

3. Succinate dehyrdogenase (SUCD4)
   FADH2 + Ubiquinone-8 => FAD + Ubiquinol-8  (cytosol)

4. Thioredoxin reductase (NADPH) (TRDR), EC 1.8.1.9
   H+ + NADPH + Oxidized thioredoxin => NADP+ + Reduced thioredoxin  (cytosol)
   Genes: WP_024563658.1